AGORA2 Escherichia coli 536A: Vitamin B6 metabolism
Organism: Escherichia coli 536A
14 reactions and 15 genes.

1. Erythrose 4-phosphate dehydrogenase, EC 1.2.1.72
   D-Erythrose 4-phosphate + Water + Nicotinamide adenine dinucleotide <=> 4-Phospho-D-erythronate + 2 proton + Nicotinamide adenine dinucleotide - reduced  (cytosol)
   Genes: (Escherichia_coli_536A__.RAST.CDS.3138 or Escherichia_coli_536A__.RAST.CDS.2204) or Escherichia_coli_536A__.RAST.CDS.2642
   MetaNetX MNXR1822

2. Erythronate 4-phosphate (4per) dehydrogenase, EC 1.1.1.290
   4-Phospho-D-erythronate + Nicotinamide adenine dinucleotide <=> proton + Nicotinamide adenine dinucleotide - reduced + 2-Oxo-3-hydroxy-4-phosphobutanoate  (cytosol)
   Genes: 562.374.3476_3.peg
   MetaNetX MNXR4160

3. O-Phospho-4-hydroxy-L-threonine:2-oxoglutarate aminotransferase, EC 2.6.1.52
   L-glutamate + 2-Oxo-3-hydroxy-4-phosphobutanoate <=> 2-Oxoglutarate + O-Phospho-4-hydroxy-L-threonine  (cytosol)
   Genes: 562.374.2509.peg
   MetaNetX MNXR32039

4. 4-Hydroxy-L-threonine synthase, EC 4.2.3.1
   Water + O-Phospho-4-hydroxy-L-threonine => 4-Hydroxy-L-threonine + hydrogenphosphate  (cytosol)
   Genes: Escherichia_coli_536A__.RAST.CDS.684
   MetaNetX MNXR239

5. NAD-dependent threonine 4-phosphate dehydrogenase, EC 1.1.1.262
   Nicotinamide adenine dinucleotide + O-Phospho-4-hydroxy-L-threonine <=> 2-Amino-3-oxo-4-phosphonooxybutyrate + proton + Nicotinamide adenine dinucleotide - reduced  (cytosol)
   Genes: 562.374.2258_6.peg
   MetaNetX MNXR85368

6. 4-hydroxythreonine-4-phosphate dehydrogenase, EC 1.1.1.262
   2-Amino-3-oxo-4-phosphonooxybutyrate + proton => 3-Amino-2-oxopropyl phosphate + Carbon dioxide  (cytosol)
   MetaNetX MNXR85587

7. pyridoxine 5-phosphate synthase, EC 2.6.99.2
   3-Amino-2-oxopropyl phosphate + 1-deoxy-D-xylulose 5-phosphate => 2 Water + proton + Pyridoxine 5-phosphate + hydrogenphosphate  (cytosol)
   Genes: 562.374.3188.peg
   MetaNetX MNXR8716

8. Pyridoxine 5-Phosphate Oxidase, EC 1.4.3.5
   O2 + Pyridoxine 5-phosphate => Hydrogen peroxide + Pyridoxal 5-phosphate  (cytosol)
   Genes: 562.374.4392.peg
   MetaNetX MNXR4138

9. Pyridoxal 5-Phosphate Phosphatase, EC 3.1.3.74
   Water + Pyridoxal 5-phosphate => hydrogenphosphate + Pyridoxal  (cytosol)
   Genes: 562.374.1070_16.peg
   Rhea 20536; KEGG R00173; MetaNetX MNXR103368

10. Pyridoxal Kinase, EC 2.7.1.35
   ATP + Pyridoxal => ADP + proton + Pyridoxal 5-phosphate  (cytosol)
   Genes: 562.374.3038_11.peg or 562.374.4394_11.peg
   Rhea 10227; KEGG R00174; MetaNetX MNXR103361

11. pyridoxine 5-phosphate oxidase (anaerboic, EC 1.4.3.5
   Nicotinamide adenine dinucleotide + Pyridoxine 5-phosphate => proton + Nicotinamide adenine dinucleotide - reduced + Pyridoxal 5-phosphate  (cytosol)

12. Pyridoxamine Kinase, EC 2.7.1.35
   ATP + Pyridoxamine => ADP + proton + Pyridoxamine 5-phosphate  (cytosol)
   Genes: Escherichia_coli_536A__.RAST.CDS.2059 or Escherichia_coli_536A__.RAST.CDS.3450
   Rhea 25107; KEGG R02493; MetaNetX MNXR103357

13. Pyridoxamine 5-Phosphate Oxidase, EC 1.4.3.5
   Water + O2 + Pyridoxamine 5-phosphate => Hydrogen peroxide + Ammonium + Pyridoxal 5-phosphate  (cytosol)
   Genes: Escherichia_coli_536A__.RAST.CDS.2061
   MetaNetX MNXR84084

14. Pyridoxine Kinase, EC 2.7.1.35
   ATP + Pyridoxine => ADP + proton + Pyridoxine 5-phosphate  (cytosol)
   Genes: Escherichia_coli_536A__.RAST.CDS.3450 or Escherichia_coli_536A__.RAST.CDS.2059
   Rhea 25111; KEGG R01909; MetaNetX MNXR103362

Genes: Escherichia_coli_536A__.RAST.CDS.684, Escherichia_coli_536A__.RAST.CDS.3138, Escherichia_coli_536A__.RAST.CDS.2204, Escherichia_coli_536A__.RAST.CDS.2642, 562.374.2509.peg, 562.374.4392.peg, 562.374.3188.peg, 562.374.3476_3.peg, 562.374.2258_6.peg, Escherichia_coli_536A__.RAST.CDS.2061, Escherichia_coli_536A__.RAST.CDS.2059, Escherichia_coli_536A__.RAST.CDS.3450, 562.374.3038_11.peg, 562.374.4394_11.peg, 562.374.1070_16.peg